Organism: Elaeis guineensis
Source: OilpalmCyc enzyme list, placed on PMN pathways by enzyme name (computationally predicted pathway/genome database)

Reactions in order:
1. H2O + D-myo-inositol (1,4,5)-trisphosphate => D-myo-inositol (1,4)-bisphosphate + phosphate (EC 3.1.3.56)
   enzyme: Ins(1,4,5)P3 5-phosphatase, encoded by p5.00_sc00122_p0001, p5.00_sc00122_p0002, p5.00_sc00246_p0005, p5.00_sc00284_p0032, p5.00_sc00793_p0002, p5.00_sc01441_p0002
2. D-myo-inositol (1,4)-bisphosphate + H2O => phosphate + 1D-myo-inositol 4-monophosphate (EC 3.1.3.57)
   enzyme: inositol 1,4-bisphosphate 1-phosphatase, encoded by p5.00_sc00045_p0093
3. 1D-myo-inositol 4-monophosphate + H2O => myo-inositol + phosphate (EC 3.1.3.25)
   no enzyme is linked to this step in the database

Genes (7): p5.00_sc00122_p0001, p5.00_sc00122_p0002, p5.00_sc00246_p0005, p5.00_sc00284_p0032, p5.00_sc00793_p0002, p5.00_sc01441_p0002, p5.00_sc00045_p0093

Pathway name: D-myo-inositol (1,4,5)-trisphosphate degradation

Identifier: PWY-6363
Pathway class: Cyclitol Degradation
Linked pathways: myo-inositol -> 3-phosphoinositide biosynthesis -> D-myo-inositol (1,4,5)-trisphosphate biosynthesis; D-myo-inositol (1,4,5)-trisphosphate -> D-myo-inositol (1,4,5)-trisphosphate biosynthesis
Evidence in the reference record: computational

Summary (from the reference record of this pathway):
Summary from MetaCyc: D-myo-inositol (1,4,5)-trisphosphate is a secondary messenger molecule used in signal transduction and lipid signaling in eukaryotic cells. It mediates the biological response of a large number of hormones and neurotransmitters in target cells by regulating calcium release from intracellular stores. D-myo-inositol (1,4,5)-trisphosphate is synthesized by hydrolysis of phosphatidylinositol 4,5-bisphosphate (PIP2), a phospholipid that is located in the plasma membrane, by the action of phospholipase C, as described in D-myo-inositol (1,4,5)-trisphosphate biosynthesis. Once formed, the levels of D-myo-inositol (1,4,5)-trisphosphate are tightly regulated by two mechanisms. In the first mechanism, which is described in this pathway, the compound is dephosphorylated in three successive steps, via D-myo-inositol (1,4)-bisphosphate and 1D-myo-inositol 4-monophosphate [PMID 6285891, 6095097], providing myo-inositol that can be recycled to the plasma membrane as posphatidylinositol. In the second mechanism, D-myo-inositol (1,4,5)-trisphosphate is phosphorylated further to generate additional phosphoinositol compounds, many of which play key roles in various cellular processes (see D-myo-inositol (1,3,4)-trisphosphate biosynthesis).
